Pathway: D-Amino acid metabolism - Halobellus limi
KEGG pathway hlm00470
Organism: Halobellus limi (Prokaryotes > Archaea > Methanobacteriota > Halobellus)
Derived from the reference map by orthology, which does not show that the pathway is active here.
Class: Metabolism > Metabolism of other amino acids

[Reactions]
  2,5-Dioxopentanoate => 2-Oxoglutarate. 2,5-Dioxopentanoate + NADP+ + H2O <=> 2-Oxoglutarate + NADPH + H+ (R00264, EC 1.2.1.26). Catalysed by 2,5-dioxopentanoate dehydrogenase: DV707_16935.
  D-Glutamine => D-Glutamate. D-Glutamine + H2O <=> D-Glutamate + Ammonia (R01579, EC 3.5.1.2). Catalysed by phosphoribosylformylglycinamidine synthase subunit PurQ / glutaminase: purQ (DV707_03485).
  D-Glutamate => N-Acetyl-D-glutamate. D-Glutamate + Acetyl-CoA <=> N-Acetyl-D-glutamate + CoA (R13096, EC 2.3.1.-). Catalysed by D-glutamate N-acetyltransferase: DV707_04720.
  N-Acetyl-D-glutamate <=> N-Acetyl-L-glutamate (R13097, EC 5.1.1.25). Catalysed by L-Ala-D/L-Glu epimerase / N-acetyl-D-glutamate racemase: DV707_04715.
  LL-2,6-Diaminoheptanedioate <=> meso-2,6-Diaminoheptanedioate (R02735, EC 5.1.1.7). Catalysed by diaminopimelate epimerase: dapF (DV707_10960).
  meso-2,6-Diaminoheptanedioate => L-Lysine. meso-2,6-Diaminoheptanedioate <=> L-Lysine + CO2 (R00451, EC 4.1.1.20). Catalysed by diaminopimelate decarboxylase: lysA (DV707_10965).
